Pathway: Base excision repair - Halomonas qinghailakensis
KEGG pathway hqn03410
Organism: Halomonas qinghailakensis (Prokaryotes > Bacteria > other Gammaproteobacteria > Halomonas)
Derived from the reference map by orthology, which does not show that the pathway is active here.
Only part of this genome's gene assignments is listed here.
Class: Genetic Information Processing > Replication and repair

Base excision repair (BER) is the predominant DNA damage repair pathway for the processing of small base lesions, derived from oxidation and alkylation damages. BER is normally defined as DNA repair initiated by lesion-specific DNA glycosylases and completed by either of the two sub-pathways: short-patch BER where only one nucleotide is replaced and long-patch BER where 2-13 nucleotides are replaced. Each sub-pathway of BER relies on the formation of protein complexes that assemble at the site of the DNA lesion and facilitate repair in a coordinated fashion. This process of complex formation appears to provide an increase in specificity and efficiency to the BER pathway, thereby facilitating the maintenance of genome integrity by preventing the accumulation of highly toxic repair intermediates.

Genes:
  nfo (M0220_15570): deoxyribonuclease IV [K01151; EC 3.1.21.2]
  M0220_07960: DNA-3-methyladenine glycosylase 2 family protein [K01247; EC 3.2.2.21]
  ligA (M0220_03995): DNA ligase (NAD+) [K01972; EC 6.5.1.2]
  ligB (M0220_07390): DNA ligase (NAD+) [K01972; EC 6.5.1.2]
  polA (M0220_05110): DNA polymerase I [K02335; EC 2.7.7.7]
  mutY (M0220_05240): A/G-specific adenine glycosylase [K03575; EC 3.2.2.31]
  ung (M0220_00035): uracil-DNA glycosylase [K03648; EC 3.2.2.27]
  nei (M0220_16265): endonuclease VIII [K05522; EC 3.2.2.-, 4.2.99.18]
  mutM (M0220_05435): formamidopyrimidine-DNA glycosylase [K10563; EC 3.2.2.23, 4.2.99.18]
  nth (M0220_15925): endonuclease III [K10773; EC 3.2.2.-, 4.2.99.18]
